XMP biosynthesis via de novo pathway in Oceanobacillus piezotolerans

Class: Purine metabolism. Proteins placed by automatic annotation (unreviewed entries).

Sub-pathway: XMP from IMP
Step 1 of 1: IMP dehydrogenase (EC 1.1.1.205). Genes: guaB (D8M04_16780, A0A498D2H7)
  IMP + NAD(+) + H2O = XMP + NADH + H(+) [RHEA:11708]
